chlorophyll a degradation I

Organism: Sorghum bicolor
Source: SorghumBicolorCyc table of 20230103 (computationally predicted pathway/genome database)

Reaction steps:
1. chlorophyll a + H2O => H+ + chlorophyllide a + phytol (EC 3.1.1.14; RXN-7738)
   no enzyme is linked to this step in the database
2. chlorophyllide a + 2 H+ => pheophorbide a + Mg2+ (EC 4.99.1.10; RXN-7739)
   no enzyme is linked to this step in the database
3. pheophorbide a + dioxygen + 2 reduced ferredoxin [iron-sulfur] cluster + 2 H+ => epoxypheophorbide a + H2O + 2 oxidized ferredoxin [iron-sulfur] cluster (RXN-17252)
   enzyme: pheophorbide a oxygenase, encoded by Sobic.004G327200, Sobic.001G048400, Sobic.001G504900, Sobic.001G048500, Sobic.001G048600
4. epoxypheophorbide a + H2O => red chlorophyll catabolite (RXN-17253; spontaneous)
5. red chlorophyll catabolite + 2 reduced ferredoxin [iron-sulfur] cluster + 2 H+ => primary fluorescent chlorophyll catabolite + 2 oxidized ferredoxin [iron-sulfur] cluster (EC 1.3.7.12; RXN-7741)
   enzyme: red chlorophyll catabolite reductase, encoded by Sobic.003G146500, Sobic.005G120000, Sobic.001G306600
6. pheophorbide a + H2O + H+ => pyropheophorbide a + methanol + CO2 (EC 3.1.1.82; 3.1.1.82-RXN)
   enzyme: pheophorbidase, encoded by Sobic.007G010900
   follows step 2

Genes (9): Sobic.004G327200, Sobic.001G048400, Sobic.001G504900, Sobic.001G048500, Sobic.001G048600, Sobic.003G146500, Sobic.005G120000, Sobic.001G306600, Sobic.007G010900

Identifier: PWY-5098
Pathway class: Chlorophyll a Degradation
Evidence in the reference record: computational

Summary (from the reference record of this pathway):
General Information: Chlorophyll degradation, corresponding to the loss of green color, is an integral part of leaf senescence and fruit ripening [PMID 16113212, 15012204, 10767575, 12675736]. Chlorophyll degradation occurs in plastids and is divided into early steps which are common to all plants and lead to the production of a colourless, blue-fluorescing intermediate (primary fluorescent chlorophyll catabolite or pFCC) via the formation of a red chlorophyll catabolite (RCC). The final steps of chlorophyll catabolism are species-specific and involve a diversity of modifications of pFCC before the catabolites are finally stored in the vacuole in the form of NCCs [PMID 15012204, 16448336]. NCCs share a common tetrapyrrolic skeleton with an oxygenolytically opened porphyrin macrocycle, with peripheral, species-specific modification at several side chains within different NCCs. The final conversion of modified FCCs to NCCs is a non-enzymatic reaction catalyzed by the acidic vacuolar pH. Enzymatic steps: One of the first step of chlorophyll degradation is dephytylation, or removal of the phytol moiety of the compound. A substantial portion of this phytol remains esterified with fatty acids and with acetic acid, whilst the rest is photooxidatively converted into various isoprenoid compounds. This step is catalyzed by chlorophyllases which have been described in several plants species (for review see [PMID 16448336]) and acts primarily on chlorophyll a. The second enzyme of the pathway, Mg dechelatase, remains elusive. This enzyme catalyzes the release of Mg2+ from chlorophyllide a in exchange from two protons to form pheophorbide a. Since the purification of the protein has been unsuccessful and has led to the detection of a low-molecular-weight compound rather than a protein, the removal of Mg2+ from chlorophyllide a has been postulated to be performed by a 'Mg-dechelating substance', or MCS. It is uncertain whether MCS represents an active cofactor of Mg-dechelatase. The structure of either Mg-dechelatase or MCS remains to be determined [PMID 16448336]. The next two steps are decisive in the loss of green colour. The ring-opening of, and production of the first identifiable colourless product pFCC from pheophorbide a requires two proteins from gerontoplasts membranes and stroma. Opening of the ring through oxygenolysis of pheophorbide a is catalyzed by the membrane-localized, nonheme iron-containing monooxygenase, pheophorbide a oxygenase (PaO) which yields red bilin RCC. This compound is channeled to RCCR which further reduces it to form pFCC. Both enzymes use reduced ferredoxin as immediate electron donor[PMID 15012204].
